Glycerolipid metabolism in Caenorhabditis latens

Class: Lipid metabolism. Proteins placed by automatic annotation (unreviewed entries).

Member: retinol O-fatty-acyltransferase (EC 2.3.1.76); diacylglycerol O-acyltransferase (EC 2.3.1.20). Genes: FL83_19979 (A0A261AFA8)
  2,3-di-(9Z)-octadecenoyl-sn-glycerol + (9Z)-octadecenoyl-CoA = 1,2,3-tri-(9Z-octadecenoyl)-glycerol + CoA [RHEA:38439]
  1,2-di-(9Z-octadecenoyl)-sn-glycerol + hexadecanoyl-CoA = 1,2-di-(9Z)-octadecenoyl-3-hexadecanoyl-sn-glycerol + CoA [RHEA:38163]
  all-trans-retinol + an acyl-CoA = an all-trans-retinyl ester + CoA [RHEA:11488]
  1-O-(9Z-octadecyl)-3-(9Z-octadecenoyl)-glycerol + (9Z)-octadecenoyl-CoA = 1-O-(9Z-octadecenyl)-2,3-di-(9Z-octadecenoyl)glycerol + CoA [RHEA:55344]
  1,3-di-(9Z-octadecenoyl)-glycerol + (9Z)-octadecenoyl-CoA = 1,2,3-tri-(9Z-octadecenoyl)-glycerol + CoA [RHEA:38435]
  1,2-di-(9Z-octadecenoyl)-sn-glycerol + (9Z)-octadecenoyl-CoA = 1,2,3-tri-(9Z-octadecenoyl)-glycerol + CoA [RHEA:38219]
  all-trans-retinol + hexadecanoyl-CoA = all-trans-retinyl hexadecanoate + CoA [RHEA:38175]
  1,2-di-(9Z-octadecenoyl)-glycerol + (9Z)-octadecenoate + H(+) = 1,2,3-tri-(9Z-octadecenoyl)-glycerol + H2O [RHEA:38379]
  2-(9Z-octadecenoyl)-glycerol + hexadecanoyl-CoA = 1-hexadecanoyl-2-(9Z-octadecenoyl)-sn-glycerol + CoA [RHEA:38071]
  hexadecane-1,2-diol + hexadecanoyl-CoA = 2-hydroxyhexadecyl hexadecanoate + CoA [RHEA:38171]
  1-O-(9Z-octadecenyl)-glycerol + (9Z)-octadecenoyl-CoA = 1-O-(9Z-octadecyl)-3-(9Z-octadecenoyl)-glycerol + CoA [RHEA:55340]
  1-octadecanoyl-2-(5Z,8Z,11Z,14Z-eicosatetraenoyl)-sn-glycerol + (9Z)-octadecenoyl-CoA = 1-octadecanoyl-2-(5Z,8Z,11Z,14Z)-eicosatetraenoyl-3-(9Z)-octadecenoyl-sn-glycerol + CoA [RHEA:38307]
  an acyl-CoA + a 1,2-diacyl-sn-glycerol = a triacyl-sn-glycerol + CoA [RHEA:10868]
  hexadecan-1-ol + hexadecanoyl-CoA = hexadecyl hexadecanoate + CoA [RHEA:38167]
  2-(9Z-octadecenoyl)-glycerol + (9Z)-octadecenoyl-CoA = 1,2-di-(9Z-octadecenoyl)-sn-glycerol + CoA [RHEA:37911]
  1-(9Z-octadecenoyl)-glycerol + (9Z)-octadecenoyl-CoA = 1,2-di-(9Z-octadecenoyl)-glycerol + CoA [RHEA:37915]
  13-cis-retinol + hexadecanoyl-CoA = 13-cis-retinyl hexadecanoate + CoA [RHEA:55296]
  hexadecane-1,2-diol + 2 hexadecanoyl-CoA = 1,2-O,O-dihexadecanoyl-1,2-hexadecanediol + 2 CoA [RHEA:38211]
